Organism: Mus musculus
Source: Rat Genome Database disease ontology annotations
Evidence codes: ISO sequence orthology

Genes annotated directly (1):
- Rel (Rel proto-oncogene, NFKB subunit): ISO from OMIM; ISO from ClinVar PMID:25741868

Disease: immunodeficiency 92
A primary immunodeficiency disease that is characterized by the onset of recurrent infections in infancy or early childhood and that has material basis in homozygous mutation in the REL gene on chromosome 2p16.
Identifier: DOID:0061062
Synonyms: IMD92
Parent terms: is a autosomal recessive disease; is a primary immunodeficiency disease
